Organism: Mus musculus (translated from human by orthology)

Regulation collected from pathway and interaction resources:
Ilk (Scaffold protein ILK) acts on [this gene product] [Adhesome, HPRD, Lit-BM-17, PhosphoPoint, Wang; PMID 11331582]
Mapk1 (Mitogen-activated protein kinase 1) acts on [this gene product] [Kinexus; PMID 15206906]
Mapk3 (Mitogen-activated protein kinase 3) acts on [this gene product] [Kinexus; PMID 15206906]
Signalling regulators without a cited paper, each acts on [this gene product]: Acvr1, Bmpr1b, Tgfbr1 [PhosphoPoint]
Ar (Androgen receptor) regulates transcription of [this gene product] [HTRIdb; PMID 20610535]
Phosphorylation at Thr315 by Mapk1 [KEA; PMID 15206906]; Mapk3 [KEA; PMID 15206906]
Phosphorylation at Thr333 by Mapk1 [KEA; PMID 15206906]; Mapk3 [KEA; PMID 15206906]

Target: Ilkap
Identifier: Q8R0F6
Protein name: Integrin-linked kinase-associated serine/threonine phosphatase 2C